S-adenosylmethioninamine biosynthesis in Kosmotoga olearia TBF 19.5.1

Class: Amine and polyamine biosynthesis. Proteins placed by automatic annotation (unreviewed entries).

Sub-pathway: S-adenosylmethioninamine from S-adenosyl-L-methionine
Step 1 of 1: adenosylmethionine decarboxylase (EC 4.1.1.50). Genes: speH (Kole_0270, C5CD51)
  S-adenosyl-L-methionine + H(+) = S-adenosyl 3-(methylsulfanyl)propylamine + CO2 [RHEA:15981]
